# Protein modification > glycosylation > N-linked glycosylation > dolichol-phosphate-linked oligosaccharide precursor assembly > alpha-1,3/1,6-mannosyltransferase (ALG2)

Organism: Asparagus officinalis
Source: MapMan bin assignment (PLAZA 5.0)

Genes assigned to this bin (1):
- evm.TU.AsparagusV1_10.426.V1.1

Identifier: 18.1.1.4.4
Parent bin: Protein modification > glycosylation > N-linked glycosylation > dolichol-phosphate-linked oligosaccharide precursor assembly
